EMBL GEMs Lactobacillus gallinarum HFD4: Transport
Organism: Lactobacillus gallinarum HFD4
64 reactions and 56 genes.
The model file names no subsystems; reactions are grouped by the subsystem or pathway that their identifiers have in BiGG, VMH, KEGG or MetaCyc, so a group may be only a fragment of its pathway.

1. 2 Phosphoglycolate transport inout via proton symport
   H+ [extracellular space] + 2-Phosphoglycolate [extracellular space] <-> 2-Phosphoglycolate [cytosol] + H+ [cytosol]

2. L arabinitol transport via passive diffusion
   L Arabinitol [extracellular space] <-> L Arabinitol [cytosol]

3. 4 aminobenzoate extracellular to cytosol
   4-Aminobenzoate [extracellular space] <-> 4-Aminobenzoate [cytosol]

4. L-arabinose transport via proton symport
   L-Arabinose [extracellular space] + H+ [extracellular space] <-> L-Arabinose [cytosol] + H+ [cytosol]
   Genes: WP_011678534.1

5. L asparagine reversible transport via proton symport
   L-Asparagine [extracellular space] + H+ [extracellular space] <-> L-Asparagine [cytosol] + H+ [cytosol]
   Genes: WP_060471018.1

6. L aspartate reversible transport via proton symport
   L-Aspartate [extracellular space] + H+ [extracellular space] <-> L-Aspartate [cytosol] + H+ [cytosol]
   Genes: WP_060471018.1

7. Butanesulfonate transport via ABC system
   ATP [cytosol] + H2O [cytosol] + Butanesulfonate [extracellular space] -> ADP [cytosol] + H+ [cytosol] + Phosphate [cytosol] + Butanesulfonate [cytosol]

8. Calcium efflux  via ABC system, EC 3.6.3, 3.6.3.8
   ATP [cytosol] + Calcium [cytosol] + H2O [cytosol] -> ADP [cytosol] + H+ [cytosol] + Phosphate [cytosol] + Calcium [extracellular space]
   Genes: WP_060471698.1

9. Cadmium transport out via ABC system, EC 3.6.3.46
   ATP [cytosol] + Cadmium [cytosol] + H2O [cytosol] -> ADP [cytosol] + H+ [cytosol] + Phosphate [cytosol] + Cadmium [extracellular space]
   Genes: WP_060472117.1

10. Cadminum transport out via antiport
   Cadmium [cytosol] + H+ [extracellular space] + Potassium [extracellular space] -> H+ [cytosol] + Potassium [cytosol] + Cadmium [extracellular space]
   Genes: WP_060471139.1

11. Oligo-cellulose (6) transport via ABC system
   ATP [cytosol] + H2O [cytosol] + Cellulose (n=6 repeating units) [extracellular space] -> ADP [cytosol] + H+ [cytosol] + Phosphate [cytosol] + Cellulose (n=6 repeating units) [cytosol]

12. Citrulline reversible transport via proton symport
   H+ [extracellular space] + L-Citrulline [extracellular space] <-> L-Citrulline [cytosol] + H+ [cytosol]

13. Cobalt transport via ABC system
   ATP [cytosol] + H2O [cytosol] + Co2+ [extracellular space] -> ADP [cytosol] + Co2+ [cytosol] + H+ [cytosol] + Phosphate [cytosol]
   Genes: (WP_082990692.1 and WP_082990693.1) or (WP_060471147.1 and WP_060471148.1 and WP_060471149.1)

14. COAt
   CoA [extracellular space] <-> CoA [cytosol]

15. D-alanine transport via proton symport
   D-Alanine [extracellular space] + H+ [extracellular space] <-> D-Alanine [cytosol] + H+ [cytosol]
   Genes: WP_060471656.1

16. Dodecanoate transport via proton symport
   Dodecanoate (n-C12:0) [periplasm] + H+ [periplasm] -> Dodecanoate (n-C12:0) [cytosol] + H+ [cytosol]
   Genes: WP_082990707.1

17. Dipeptide transport via ABC system  cgly
   ATP [cytosol] + H2O [cytosol] + Cys-Gly [extracellular space] -> ADP [cytosol] + Cys-Gly [cytosol] + H+ [cytosol] + Phosphate [cytosol]

18. D-serine transport via proton symport
   H+ [extracellular space] + D-Serine [extracellular space] <-> H+ [cytosol] + D-Serine [cytosol]
   Genes: WP_060471656.1

19. Iron (II) transport via ABC system
   ATP [cytosol] + H2O [cytosol] + Fe2+ [extracellular space] -> ADP [cytosol] + Fe2+ [cytosol] + H+ [cytosol] + Phosphate [cytosol]
   Genes: WP_060471501.1 or WP_060472242.1

20. Iron  III  dicitrate transport via ABC system
   ATP [cytosol] + H2O [cytosol] + 2 Citrate [extracellular space] + Fe3+ [extracellular space] -> ADP [cytosol] + 2 Citrate [cytosol] + Fe3+ [cytosol] + H+ [cytosol] + Phosphate [cytosol]

21. Folate transport via proton simport
   H+ [extracellular space] + Folate [extracellular space] <-> H+ [cytosol] + Folate [cytosol]

22. D-fructose transport via PEP:Pyr PTS
   Phosphoenolpyruvate [cytosol] + D-Fructose [extracellular space] -> D-Fructose 1-phosphate [cytosol] + Pyruvate [cytosol]
   Genes: WP_060471511.1 or (B5E95_RS00940 [WP_005718606_1] and WP_060471511.1 and WP_060471777.1)

23. D galactose transport in via proton symport
   D-Galactose [extracellular space] + H+ [extracellular space] -> D-Galactose [cytosol] + H+ [cytosol]
   Genes: WP_011678534.1

24. Galactitol transport via PEP:Pyr PTS
   Phosphoenolpyruvate [cytosol] + Galactitol [extracellular space] -> Galactitol 1-phosphate [cytosol] + Pyruvate [cytosol]

25. D gluconate transport via proton symport
   H+ [extracellular space] + D Gluconate [extracellular space] -> H+ [cytosol] + D Gluconate [cytosol]

26. D-gluconate transport via proton symport, reversible
   D-Gluconate [extracellular space] + H+ [extracellular space] <-> D-Gluconate [cytosol] + H+ [cytosol]

27. D-glucose transport via PEP:Pyr PTS
   Phosphoenolpyruvate [cytosol] + D-Glucose [extracellular space] -> D-Glucose 6-phosphate [cytosol] + Pyruvate [cytosol]
   Genes: B5E95_RS00940 [WP_005718606_1] and WP_060471757.1 and WP_060471777.1

28. L-glutamine transport via ABC system, EC 3.6.3.21
   ATP [cytosol] + H2O [cytosol] + L-Glutamine [extracellular space] -> ADP [cytosol] + L-Glutamine [cytosol] + H+ [cytosol] + Phosphate [cytosol]
   Genes: (WP_003627894.1 and WP_060472160.1 and WP_060472161.1 and WP_060472430.1) or (WP_060471726.1 and WP_060471727.1 and WP_060471728.1 and WP_060471729.1)

29. L-glutamate transport via ABC system, EC 3.6.3.21
   ATP [cytosol] + H2O [cytosol] + L-Glutamate [extracellular space] -> ADP [cytosol] + L-Glutamate [cytosol] + H+ [cytosol] + Phosphate [cytosol]
   Genes: WP_060471289.1 and WP_060471290.1

30. L glutamate transport via proton symport  reversible
   L-Glutamate [extracellular space] + H+ [extracellular space] <-> L-Glutamate [cytosol] + H+ [cytosol]
   Genes: WP_060471018.1

31. Na+/glutamate symport
   L-Glutamate [extracellular space] + Sodium [extracellular space] -> L-Glutamate [cytosol] + Sodium [cytosol]
   Genes: WP_060471515.1

32. Sn-Glycerol 3-phosphate transport via ABC system, EC 3.6.3.20
   ATP [cytosol] + H2O [cytosol] + Glycerol 3-phosphate [extracellular space] -> ADP [cytosol] + Glycerol 3-phosphate [cytosol] + H+ [cytosol] + Phosphate [cytosol]
   Genes: WP_060471632.1 and WP_060471633.1 and WP_060471635.1

33. Hexadecanoate transport via proton symport
   H+ [periplasm] + Hexadecanoate (n-C16:0) [periplasm] -> H+ [cytosol] + Hexadecanoate (n-C16:0) [cytosol]

34. L histidine reversible transport via proton symport
   H+ [extracellular space] + L-Histidine [extracellular space] <-> H+ [cytosol] + L-Histidine [cytosol]
   Genes: WP_060471018.1 or WP_060472134.1

35. Ydroxyphenylacetate transport in via proton symporter
   H+ [extracellular space] + 4-Hydroxyphenylacetate [extracellular space] <-> H+ [cytosol] + 4-Hydroxyphenylacetate [cytosol]

36. L isoleucine reversible transport via proton symport
   H+ [extracellular space] + L-Isoleucine [extracellular space] <-> H+ [cytosol] + L-Isoleucine [cytosol]
   Genes: WP_060471018.1 or WP_060472141.1

37. Lactose transport via ABC system (import)
   ATP [cytosol] + H2O [cytosol] + Lactose [extracellular space] -> ADP [cytosol] + H+ [cytosol] + Lactose [cytosol] + Phosphate [cytosol]

38. L leucine reversible transport via proton symport
   H+ [extracellular space] + L-Leucine [extracellular space] <-> H+ [cytosol] + L-Leucine [cytosol]
   Genes: WP_060471018.1 or WP_060472141.1

39. Maltohexaose transport via ABC system
   ATP [cytosol] + H2O [cytosol] + Maltohexaose [extracellular space] -> ADP [cytosol] + H+ [cytosol] + Maltohexaose [cytosol] + Phosphate [cytosol]

40. L-methionine transport via ABC system
   ATP [cytosol] + H2O [cytosol] + L-Methionine [extracellular space] -> ADP [cytosol] + H+ [cytosol] + L-Methionine [cytosol] + Phosphate [cytosol]
   Genes: WP_060471974.1 and WP_060471975.1 and WP_060471976.1

41. Magnesium transport via ABC system, EC 3.6.3.2
   ATP [cytosol] + H2O [cytosol] + Magnesium [extracellular space] -> ADP [cytosol] + H+ [cytosol] + Magnesium [cytosol] + Phosphate [cytosol]
   Genes: WP_060471636.1 or WP_060471973.1

42. Manganese transport via ABC system, EC 3.6.3.35
   ATP [cytosol] + H2O [cytosol] + Mn2+ [extracellular space] -> ADP [cytosol] + H+ [cytosol] + Mn2+ [cytosol] + Phosphate [cytosol]
   Genes: WP_060471514.1 and WP_060472227.1

43. Sodium proton antiporter (H:NA is 2)
   Sodium [cytosol] + 2 H+ [extracellular space] -> 2 H+ [cytosol] + Sodium [extracellular space]
   Genes: WP_060472037.1

44. Octadecanoate transport via proton symport
   H+ [periplasm] + Octadecanoate (n-C18:0) [periplasm] -> H+ [cytosol] + Octadecanoate (n-C18:0) [cytosol]

45. Octadecenoate transport via proton symport
   H+ [periplasm] + Octadecenoate (n-C18:1) [periplasm] -> H+ [cytosol] + Octadecenoate (n-C18:1) [cytosol]

46. Pdima translocase
   Phthiocerol dimycocerosate A (Mtb) [cytosol] -> Phthiocerol dimycocerosate A (Mtb) [extracellular space]

47. L phenylalanine reversible transport via proton symport
   H+ [extracellular space] + L-Phenylalanine [extracellular space] <-> H+ [cytosol] + L-Phenylalanine [cytosol]
   Genes: WP_060471018.1

48. Phosphate transport via ABC system, EC 3.6.3.27
   ATP [cytosol] + H2O [cytosol] + Phosphate [extracellular space] -> ADP [cytosol] + H+ [cytosol] + 2 Phosphate [cytosol]
   Genes: WP_060471117.1 or (WP_060471117.1 and WP_060471119.1 and WP_060471120.1 and WP_060471121.1)

49. Raffinose transport in via proton symport
   H+ [extracellular space] + Raffinose [extracellular space] -> H+ [cytosol] + Raffinose [cytosol]

50. Riboflavin transport in via proton symport
   H+ [extracellular space] + Riboflavin [extracellular space] -> H+ [cytosol] + Riboflavin [cytosol]
   Genes: WP_060472027.1

51. L serine reversible transport via proton symport
   H+ [extracellular space] + L-Serine [extracellular space] <-> H+ [cytosol] + L-Serine [cytosol]
   Genes: WP_060471018.1 or WP_060471656.1

52. Spermidine transport via ABC system, EC 3.6.3.31
   ATP [cytosol] + H2O [cytosol] + Spermidine [extracellular space] -> ADP [cytosol] + H+ [cytosol] + Phosphate [cytosol] + Spermidine [cytosol]
   Genes: WP_060471833.1 and WP_060471834.1 and WP_060471835.1 and WP_082990735.1

53. Sulfur diffusion
   Sulfur [extracellular space] <-> Sulfur [cytosol]
   Genes: none (spontaneous)

54. Sulfate transport via ABC system, EC 3.6.3.25
   ATP [cytosol] + H2O [cytosol] + Sulfate [extracellular space] -> ADP [cytosol] + H+ [cytosol] + Phosphate [cytosol] + Sulfate [cytosol]

55. L threonine reversible transport via proton symport
   H+ [extracellular space] + L-Threonine [extracellular space] <-> H+ [cytosol] + L-Threonine [cytosol]
   Genes: WP_060471018.1

56. L tryptophan reversible transport via proton symport
   H+ [extracellular space] + L-Tryptophan [extracellular space] <-> H+ [cytosol] + L-Tryptophan [cytosol]
   Genes: WP_060471018.1

57. Tetradecanoate transport via proton symport
   H+ [periplasm] + Tetradecanoate (n-C14:0) [periplasm] -> H+ [cytosol] + Tetradecanoate (n-C14:0) [cytosol]
   Genes: WP_082990707.1

58. L tyrosine reversible transport via proton symport
   H+ [extracellular space] + L-Tyrosine [extracellular space] <-> H+ [cytosol] + L-Tyrosine [cytosol]
   Genes: WP_060471018.1

59. Uracil transport in via proton symport
   H+ [extracellular space] + Uracil [extracellular space] -> H+ [cytosol] + Uracil [cytosol]
   Genes: WP_060471719.1

60. L valine reversible transport via proton symport
   H+ [extracellular space] + L-Valine [extracellular space] <-> H+ [cytosol] + L-Valine [cytosol]
   Genes: WP_060471018.1 or WP_060472141.1

61. Copper transport via ABC system, EC 3.6.3.4
   ATP [cytosol] + H2O [cytosol] + Cu2+ [extracellular space] -> ADP [cytosol] + Cu2+ [cytosol] + H+ [cytosol] + Phosphate [cytosol]

62. Copper export via ATPase, EC 3.6.3.4
   ATP [cytosol] + Cu2+ [cytosol] + H2O [cytosol] -> ADP [cytosol] + H+ [cytosol] + Phosphate [cytosol] + Cu2+ [extracellular space]
   Genes: WP_060471408.1

63. Zinc transport out via antiport
   Zinc [cytosol] + H+ [extracellular space] + Potassium [extracellular space] -> H+ [cytosol] + Potassium [cytosol] + Zinc [extracellular space]
   Genes: WP_060471139.1

64. Zinc transport via ABC system, EC 3.6.3.5
   ATP [cytosol] + H2O [cytosol] + Zinc [extracellular space] -> ADP [cytosol] + H+ [cytosol] + Phosphate [cytosol] + Zinc [cytosol]
   Genes: (WP_060471514.1 and WP_060472227.1) or (WP_060471095.1 and WP_060471512.1 and WP_060471514.1) or (WP_060471512.1 and WP_060471513.1 and WP_060471514.1)